# Geraniol degradation - Streptomyces pratensis
KEGG pathway sfa00281
Organism: Streptomyces pratensis (Prokaryotes > Bacteria > Actinomycetota > Streptomyces)
Genes are placed on KEGG's reference pathway by orthology. The organism may not use every step.
Class: Metabolism > Metabolism of terpenoids and polyketides

Reactions
- 3-Hydroxy-3-(4-methylpent-3-en-1-yl)glutaryl-CoA => 7-Methyl-3-oxo-6-octenoyl-CoA. 3-Hydroxy-3-(4-methylpent-3-en-1-yl)glutaryl-CoA <=> 7-Methyl-3-oxo-6-octenoyl-CoA + Acetate (R08090, EC 4.1.3.4). Catalysed by hydroxymethylglutaryl-CoA lyase: Sfla_4111.
- 7-Methyl-3-oxo-6-octenoyl-CoA => 5-Methylhex-4-enoyl-CoA. 7-Methyl-3-oxo-6-octenoyl-CoA + CoA <=> 5-Methylhex-4-enoyl-CoA + Acetyl-CoA (R08091, EC 2.3.1.16). Catalysed by acetyl-CoA acyltransferase: Sfla_1217.
- (2E)-5-Methylhexa-2,4-dienoyl-CoA => 3-Hydroxy-5-methylhex-4-enoyl-CoA. (2E)-5-Methylhexa-2,4-dienoyl-CoA + H2O <=> 3-Hydroxy-5-methylhex-4-enoyl-CoA (R08093, EC 4.2.1.17). Catalysed by enoyl-CoA hydratase: Sfla_2681, Sfla_0227; 3-hydroxyacyl-CoA dehydrogenase / enoyl-CoA hydratase / 3-hydroxybutyryl-CoA epimerase: Sfla_0678.
- 3-Hydroxy-5-methylhex-4-enoyl-CoA => 5-Methyl-3-oxo-4-hexenoyl-CoA. 3-Hydroxy-5-methylhex-4-enoyl-CoA + NAD+ <=> 5-Methyl-3-oxo-4-hexenoyl-CoA + NADH + H+ (R08094, EC 1.1.1.35). Catalysed by 3-hydroxyacyl-CoA dehydrogenase / enoyl-CoA hydratase / 3-hydroxybutyryl-CoA epimerase: Sfla_0678.
- 5-Methyl-3-oxo-4-hexenoyl-CoA => 3-Methylcrotonyl-CoA. 5-Methyl-3-oxo-4-hexenoyl-CoA + CoA <=> 3-Methylcrotonyl-CoA + Acetyl-CoA (R08095, EC 2.3.1.16). Catalysed by acetyl-CoA acyltransferase: Sfla_1217.

Compounds on the reference map, across all species
3-(4-Methylpent-3-en-1-yl)pent-2-enedioyl-CoA; Geranial; Geraniol; Geranoyl-CoA; 3-Methylcrotonyl-CoA; 3-Hydroxy-3-(4-methylpent-3-en-1-yl)glutaryl-CoA; cis-Citral; (R)-(+)-Citronellal; beta-Citronellol; Nerol; (S)-(-)-Citronellal; (-)-Citronellol; Geranic acid; Citronellate; Citronellyl-CoA; trans-Geranyl-CoA; 7-Methyl-3-oxo-6-octenoyl-CoA; (2E)-5-Methylhexa-2,4-dienoyl-CoA; 3-Hydroxy-5-methylhex-4-enoyl-CoA; 5-Methylhex-4-enoyl-CoA; 5-Methyl-3-oxo-4-hexenoyl-CoA

Related pathways
- Valine, leucine and isoleucine degradation
